L-arginine biosynthesis in Segatella oris C735

Class: Amino-acid biosynthesis. Proteins placed by automatic annotation (unreviewed entries).

Sub-pathway: carbamoyl phosphate from bicarbonate
Step 1 of 1: carbamoyl-phosphate synthase (glutamine-hydrolyzing) (EC 6.3.5.5). Genes: carA (HMPREF0665_00411, D7N9T0)
  hydrogencarbonate + L-glutamine + 2 ATP + H2O = carbamoyl phosphate + L-glutamate + 2 ADP + phosphate + 2 H(+) [RHEA:18633]
  L-glutamine + H2O = L-glutamate + NH4(+) [RHEA:15889]

Not placed at a step:
Other members. Genes: argR (HMPREF0665_01719, D7NDU5)
